Organism: Streptomyces coryli. Proteins placed by automatic annotation (unreviewed entries).

Sub-pathway: D-fructose 6-phosphate from N-acetylneuraminate
Step 3 of 5: N-acylglucosamine-6-phosphate 2-epimerase (EC 5.1.3.9). Genes: G5C51_29115 (A0A6G4U8B1)
  an N-acyl-D-glucosamine 6-phosphate = an N-acyl-D-mannosamine 6-phosphate [RHEA:23932]
Step 5 of 5: glucosamine-6-phosphate deaminase (EC 3.5.99.6). Genes: nagB (G5C51_34000, A0A6G4U9N4)
  alpha-D-glucosamine 6-phosphate + H2O = beta-D-fructose 6-phosphate + NH4(+) [RHEA:12172]

Pathway: N-acetylneuraminate degradation (amino-sugar metabolism) in Streptomyces coryli.
